# Benzoate degradation - Pectobacterium wasabiae
KEGG pathway pws00362
Organism: Pectobacterium wasabiae (Prokaryotes > Bacteria > Enterobacteria > Pectobacterium)
The steps and any description are KEGG's general ones. This genome's genes are matched to them by orthology.
Class: Metabolism > Xenobiotics biodegradation and metabolism

Reactions:
- 2-Hydroxymuconate <=> gamma-Oxalocrotonate (R03966, EC 5.3.2.6). Catalysed by 4-oxalocrotonate tautomerase: A7983_19120, A7983_12230.
- 3-Oxoadipyl-CoA => Succinyl-CoA + Acetyl-CoA. Succinyl-CoA + Acetyl-CoA <=> CoA + 3-Oxoadipyl-CoA (R00829, EC 2.3.1.16). Catalysed by acetyl-CoA acyltransferase: A7983_01145, fadA (A7983_09235).
- 3-Carboxy-cis,cis-muconate => 2-Carboxy-2,5-dihydro-5-oxofuran-2-acetate. 2-Carboxy-2,5-dihydro-5-oxofuran-2-acetate <=> 3-Carboxy-cis,cis-muconate (R03307, EC 5.5.1.2). Catalysed by 3-carboxy-cis,cis-muconate cycloisomerase: A7983_15940.
- 3-Hydroxypimeloyl-CoA => 3-Oxopimeloyl-CoA. 3-Hydroxypimeloyl-CoA + NAD+ <=> 3-Oxopimeloyl-CoA + NADH + H+ (R05305, EC 1.1.1.35). Catalysed by 3-hydroxyacyl-CoA dehydrogenase / enoyl-CoA hydratase / 3-hydroxybutyryl-CoA epimerase: A7983_01140; 3-hydroxyacyl-CoA dehydrogenase / enoyl-CoA hydratase / 3-hydroxybutyryl-CoA epimerase / enoyl-CoA isomerase: A7983_09240.
- 3-Oxopimeloyl-CoA => Glutaryl-CoA. 3-Oxopimeloyl-CoA + CoA <=> Glutaryl-CoA + Acetyl-CoA (R05586, EC 2.3.1.16). Catalysed by acetyl-CoA acyltransferase: A7983_01145, fadA.
- Crotonoyl-CoA => (S)-3-Hydroxybutanoyl-CoA. (S)-3-Hydroxybutanoyl-CoA <=> Crotonoyl-CoA + H2O (R03026, EC 4.2.1.17). Catalysed by 3-hydroxyacyl-CoA dehydrogenase / enoyl-CoA hydratase / 3-hydroxybutyryl-CoA epimerase: A7983_01140; 3-hydroxyacyl-CoA dehydrogenase / enoyl-CoA hydratase / 3-hydroxybutyryl-CoA epimerase / enoyl-CoA isomerase: A7983_09240.
- Acetoacetyl-CoA => Acetyl-CoA. 2 Acetyl-CoA <=> CoA + Acetoacetyl-CoA (R00238, EC 2.3.1.16, 2.3.1.9). Catalysed by acetyl-CoA C-acetyltransferase: A7983_14855; acetyl-CoA acyltransferase: A7983_01145, fadA.
